Resveratrol biosynthesis

Organism: Populus trichocarpa
Source: Plant Reactome R-PTI-1119630; GO: stilbene biosynthetic process (GO:0009811)

Inferred computationally, by protein orthology, from the curated rice pathway; names of forms and residue numbers follow that pathway's proteins.

Part of: Secondary metabolism

Steps:

1. 4-coumaroyl-CoA+coumaroyl-CoA+malonyl-CoA->bis-noryangonin+coenzyme A+CO2
Inputs: 4-coumaroyl-CoA + coumaroyl-CoA + Mal-CoA
Outputs: bis-noryangonin + CO2 + CoA-SH
Compartment: cytosol
Enzyme or catalyst: LOC7466313, acyltransferase activity, transferring groups other than amino-acyl groups (EC 2.3.1)
Where:
  Mal-CoA = malonyl-CoA(5-)
  CoA-SH = coenzyme A(4-)

Members (1): LOC7466313